Pyruvate fermentation to lactate in Mesobacillus persicus

Class: Fermentation. Proteins placed by automatic annotation (unreviewed entries).

Sub-pathway: (S)-lactate from pyruvate
Step 1 of 1: L-lactate dehydrogenase (EC 1.1.1.27). Genes: ldh (SAMN05192533_10240, A0A1H7X4B6)
  (S)-lactate + NAD(+) = pyruvate + NADH + H(+) [RHEA:23444]
